Fatty acid beta-oxidation in Flavobacterium nitrogenifigens

Class: Lipid metabolism. Proteins placed by automatic annotation (unreviewed entries).

Member: 3-hydroxyacyl-CoA dehydrogenase (EC 1.1.1.35). Genes: SAMN06265220_103361 (A0A521DR00), HNP37_001980 (A0A7W7N7X3)
  a (3S)-3-hydroxyacyl-CoA + NAD(+) = a 3-oxoacyl-CoA + NADH + H(+) [RHEA:22432]
